CA1P biosynthesis

Organism: Glycine max
Source: SoyCyc table of 20230103 (computationally predicted pathway/genome database)

Reactions in order:
1. β-D-fructofuranose 1,6-bisphosphate => hamamelose-2^1,5-bisphosphate (RXNQT-4146)
   no enzyme is linked to this step in the database
2. hamamelose-2^1,5-bisphosphate + 2 H2O => hamamelose + 2 phosphate (RXNQT-4147)
   no enzyme is linked to this step in the database
3. hamamelose => 2-carboxy-D-arabinitol (RXNQT-4148)
   no enzyme is linked to this step in the database
4. H2O + 2-carboxy-D-arabinitol 1-phosphate => phosphate + 2-carboxy-D-arabinitol (EC 3.1.3.63; 2-CARBOXY-D-ARABINITOL-1-PHOSPHATASE-RXN)
   enzyme: 2-carboxy-D-arabinitol-1-phosphatase, encoded by Glyma.12G085900, Glyma.15G073900, Glyma.11G188800, Glyma.13G239400

Genes (4): Glyma.12G085900, Glyma.15G073900, Glyma.11G188800, Glyma.13G239400

Identifier: PWYQT-4433
Synonyms: 2-carboxy-D-arabinitol 1-phosphate biosynthesis
Pathway class: Sugar Derivative Biosynthesis

Summary (from the reference record of this pathway):
General Information: 2-carboxy-D-arabinitol 1-phosphate (CA1P) limits photosynthetic CO2 assimilation at low light because it is a potent, naturally occurring inhibitor of Rubisco (ribulose-1,5-bisphosphate carboxylase/oxygenase; see Calvin-Benson-Bassham cycle). Indeed, Rubisco is only active when an essential lysine residue within the large subunit is carbamylated with CO2 followed by coordination of Mg2+ to form a ternary complex at the catalytic site [PMID 11848907]. CA1P is a naturally occurring analogue of the transition-state of the carboxylase reaction. Its tight binding to the active site of carbamylated Rubisco inhibits the enzyme's catalytic activity [PMID 16593807]. CA1P is important in the diurnal regulation of photosynthesis, particularly during periods of low irradiance or darkness. On transition from dark to light, Rubisco activase promotes the release of CA1P from the catalytic site of Rubisco, and free CA1P is rendered noninhibitory by the action of a light-activated CA1P-phosphatase. CA1P has been shown to be synthesized in a variety of plant species including Arabidopsis thaliana [PMID 16668153] but its biosynthetic pathway has only been determined by radiotracer experiments [PMID 16669073, 11917127] and no enzymes of this biosynthetic process have been characterized.
